MapMan bin: Solute transport > carrier-mediated transport > APC superfamily > proton:urea symporter (DUR)
Species: Lotus japonicus
Database: MapMan bin assignment (PLAZA 5.0)
Identifier: 24.2.3.7
Parent bin: Solute transport > carrier-mediated transport > APC superfamily

Genes assigned to this bin (1):
- Lj2g0015407
